Drug metabolism - cytochrome P450 in Gardnerella piotii
Subsystem of 2792977.4 (emmamglass/bacterialvaginosis_interactions), a genome-scale metabolic model of Gardnerella piotii. It holds 4 reactions and 2 genes.
The model file names no subsystems; reactions are grouped by the subsystem or pathway that their identifiers have in BiGG, VMH, KEGG or MetaCyc, so a group may be only a fragment of its pathway.
Identifiers like gvg:HMPREF0421_20841 are KEGG genes, often of other species, which seem to stand in for this genome's matching genes.

- 2-Phenyl-1,3-propanediol monocarbamate + NAD <=> 3-Carbamoyl-2-phenylpropionaldehyde + NADH + H+ in the cytosol. 2-phenyl-1,3-propanediol monocarbamate:NAD+ oxidoreductase (EC 1.1.1.1), encoded by gvg:HMPREF0421_20841.
- 4-Hydroxy-5-phenyltetrahydro-1,3-oxazin-2-one + NAD => 5-Phenyl-1,3-oxazinane-2,4-dione + NADH + H+ in the cytosol. 4-hydroxy-5-phenyltetrahydro-1,3-oxazin-2-one:NAD+ oxidoreductase (EC 1.1.1.1), encoded by gvg:HMPREF0421_20841.
- Aldophosphamide + NADH + H+ <=> Alcophosphamide + NAD in the cytosol. alcophosphamide:NAD+ oxidoreductase (EC 1.1.1.1), encoded by gvg:HMPREF0421_20841.
- GSH + Aldophosphamide <=> 4-Glutathionyl cyclophosphamide + H2O in the cytosol. 4-Glutathionyl Cyclophosphamide Hydrolase (EC 2.5.1.18), encoded by abs:AZOBR_p1130155.

Genes: gvg:HMPREF0421_20841, abs:AZOBR_p1130155